# LOC104085870 targets

Organism: Nicotiana tomentosiformis
Source: PlantRegMap

Genes with the motif in their promoter (1451):
LOC104116512, LOC104107644, LOC104097869, LOC104094476, LOC104110790, LOC104092168, LOC104100073, LOC104118247, LOC104121514, LOC104109544, LOC104086678, LOC104105135, LOC104094223, LOC104097808, LOC104102835, LOC104099408, LOC104109777, TRNAQ-UUG, LOC104119880, LOC104116680, LOC104097647, LOC104119078, LOC104084791, LOC104108185, LOC104089501,
LOC104093213, LOC104086373, LOC104109030, LOC104108464, LOC104102412, LOC104117135, LOC104110464, LOC104093568, LOC104113754, LOC104088683, LOC104097118, LOC104118922, LOC104086589, LOC104086364, LOC104104740, LOC104106384, LOC104100986, LOC104091933, LOC104115068, LOC104119327, LOC104107593, LOC104095929, LOC104104722, LOC104101507, LOC104106032,
LOC104110940, LOC104118471, LOC104110610, LOC104100895, LOC104106379, LOC104104917, LOC104088449, LOC104089429, LOC104089921, LOC104097963, LOC104086007, LOC104113765, LOC104117139, LOC104096657, LOC104106945, LOC104105820, LOC104113723, LOC104088633, LOC104104421, LOC104087715, LOC104107725, LOC104105268, LOC104087393, LOC104088456, LOC104085481,
LOC104097532, LOC104114529, LOC104111863, LOC104108965, LOC104121585, LOC104119879, LOC104104593, LOC104103910, LOC104117659, LOC104115254, LOC104114468, LOC104117586, LOC104093006, LOC104092904, LOC104110306, LOC104105807, LOC104118806, LOC104098855, LOC104118853, LOC104096550, LOC104104864, LOC104099444, LOC104095036, LOC104099892, LOC104113476,
LOC104098083, LOC104087398, LOC104105818, LOC104111512, LOC104109475, LOC104107840, LOC104098627, LOC104092236, LOC104116042, LOC104111253, LOC104109220, LOC104111925, LOC104092196, LOC104108711, LOC104091561, LOC104116911, LOC104101399, LOC104102307, LOC104121413, LOC104121103, LOC104099980, LOC104119406, LOC104094674, LOC104100763, LOC104096130,
LOC104120287, LOC104102139, LOC104095910, LOC104114898, LOC104092142, LOC104084819, LOC104091826, LOC104114251, LOC104108688, LOC104114584, LOC104120380, LOC104089117, LOC104095848, LOC104088152, LOC104107756, LOC104113572, LOC104118405, LOC104096253, LOC104117444, LOC104095433, LOC104121592, LOC104107778, LOC104108835, LOC104107306, LOC104112499,
LOC104104912, LOC104114484, LOC104099544, LOC104086212, LOC104110489, LOC104109435, LOC104097748, LOC104092304, LOC104108815, LOC104090111, LOC104119554, LOC104111198, LOC104120862, LOC104110606, LOC104119043, LOC104092190, LOC104100471, LOC104105748, LOC104086391, LOC104095689, LOC104101185, LOC104090496, LOC104098663, LOC104112859, LOC104099496,
LOC104114305, LOC104102383, LOC104093834, LOC104086431, LOC104120542, LOC104121351, LOC104098305, LOC104111813, LOC104105505, LOC104113925, LOC104093254, LOC104099392, LOC104120881, LOC104113154, LOC104095880, LOC104090171, LOC104103456, LOC104112017, LOC104095767, LOC104107990, LOC104106993, LOC104088895, LOC104109618, LOC104087343, LOC104109179,
LOC104097592, LOC104087233, LOC104087204, LOC104088182, LOC104099727, LOC104109984, LOC104115219, LOC104120288, LOC104093097, LOC104095806, LOC104110303, LOC104085206, LOC104121353, LOC104089909, LOC104085574, LOC104095406, LOC104087824, LOC104113712, LOC104097139, LOC104102101, LOC104086506, LOC104090904, LOC104090900, LOC104101977, LOC104112593,
LOC104105104, LOC104087924, LOC104110176, LOC104085827, LOC104097870, LOC104116423, LOC104091651, LOC104092394, LOC104102465, LOC104108617, LOC104110980, LOC104119912, LOC104110310, LOC104116971, LOC104095359, LOC104085120, LOC104107142, LOC104102379, LOC104114562, LOC104108346, LOC104120220, LOC104095831, LOC104086993, LOC104087385, LOC104102153,
LOC104091308, LOC104108145, LOC104120621, LOC104118206, LOC104117966, LOC104091091, LOC104111278, LOC104118258, LOC104103182, LOC104098471, LOC104091189, LOC104086449, LOC104090314, LOC104107636, LOC104099025, LOC104095421, LOC104104474, LOC104120600, LOC104118109, LOC104110008, LOC104114620, LOC104115745, LOC104092042, LOC104103095, LOC104097361,
LOC104099439, LOC104114994, LOC104106196, LOC104103826, LOC104091697, LOC104100198, LOC104108003, LOC104086577, LOC104093744, LOC104087825, LOC104118006, LOC104097265, LOC104089225, LOC104114648, LOC104098436, LOC104118961, LOC104091653, LOC104103750, TRNAV-AAC, LOC104086115, LOC104103322, LOC104088416, LOC104104249, LOC104096589, LOC104097775,
LOC104088539, LOC104120987, LOC104112259, LOC104106281, LOC104100137, LOC104105700, LOC104089468, LOC104108523, LOC104109823, LOC104115091, LOC104101189, LOC104106266, LOC104113790, LOC104096790, LOC104105859, LOC104111636, LOC104111720, LOC104090347, LOC104117399, LOC104112321, LOC104087340, LOC104097372, LOC104099094, LOC104100815, LOC104121336,
LOC104084451, LOC104102933, LOC104097921, LOC104101205, LOC104085485, LOC104100365, LOC104088638, LOC104109283, LOC104111948, LOC104093867, LOC104099525, LOC104107173, LOC104097959, LOC104104651, LOC104095115, LOC104111798, LOC104114804, LOC104105840, LOC104090880, LOC104119325, LOC104097373, LOC104109650, LOC104119555, LOC104086349, LOC104106356,
LOC104095482, LOC104108136, LOC104099622, LOC104121239, LOC104089207, LOC104108217, LOC104119982, LOC104105439, rpoA, LOC104098687, LOC104091927, LOC104104469, LOC104109058, LOC104115988, LOC104086703, LOC104113851, LOC104103637, LOC104112137, LOC104106026, LOC104088550, LOC104120318, LOC104099381, LOC104112038, LOC104085652, LOC104093461,
LOC104108627, LOC104091910, LOC104115223, LOC104096087, LOC104085442, LOC104108770, LOC104085833, LOC104086983, LOC104106647, LOC104113402, LOC104087132, TRNAL-UAA, LOC104111565, LOC104094813, LOC104117748, LOC104093997, LOC104089681, LOC104097960, LOC104094859, LOC104117950, LOC104096507, LOC104093889, LOC104098168, LOC104110975, LOC104120226,
LOC104119948, LOC104087872, LOC104085180, LOC104117713, LOC104095289, LOC104092417, LOC104091253, LOC104118974, LOC104100886, LOC104114019, LOC104095872, LOC104092758, LOC104105238, LOC104113153, LOC104102212, LOC104088188, LOC104112019, LOC104119065, LOC104097637, LOC104110649, LOC104086625, LOC104113203, LOC104112454, LOC104091811, LOC104109952,
LOC104115750, LOC104114811, LOC104113511, LOC104088410, LOC104113538, LOC104096545, LOC104095753, LOC104087529, LOC104097961, LOC104117583, LOC104102168, LOC104099108, LOC104091912, LOC104119337, LOC104109469, LOC104114068, LOC104118308, LOC104102067, LOC104118873, LOC104087045, LOC104085953, LOC104085904, LOC104114005, LOC104106230, LOC104121196,
LOC104111932, LOC104095320, LOC104089090, LOC104105583, LOC104098438, LOC104099477, LOC104109275, LOC104118696, LOC104114755, LOC104118398, LOC104103140, LOC104112857, LOC104115638, LOC104106787, LOC104087025, LOC104097485, LOC104089650, LOC104117908, LOC104104159, LOC104089940, LOC104112413, LOC104119334, LOC104087464, LOC104084849, LOC104109041,
LOC104094547, LOC104115683, LOC104120448, LOC104105182, LOC104086604, LOC104086293, LOC104116138, LOC104095473, TRNAM-CAU, LOC104097178, LOC104105029, LOC104091297, LOC104088133, LOC104107656, LOC104095679, LOC104087600, LOC104087124, LOC104084802, LOC104092114, LOC104104819, LOC104106100, LOC104096010, LOC104102328, LOC104090816, LOC104118290,
LOC104109518, LOC104090525, LOC104087275, LOC104107220, TRNAS-AGA, LOC104109515, LOC104085797, LOC104103273, LOC104102250, LOC104114406, LOC104089578, LOC104087065, LOC104111587, LOC104120421, LOC104101552, LOC104100772, LOC104087681, LOC104094124, LOC104109455, LOC104104278, LOC104116919, LOC104097568, NitoCp084, LOC104087890, LOC104102204,
LOC104114312, LOC104088505, LOC104103687, LOC104110364, LOC104100654, LOC104112026, LOC104085813, LOC104093102, LOC104086466, LOC104113090, LOC104116472, LOC104113313, LOC104085518, LOC104100310, LOC104116744, LOC104120101, LOC104120702, LOC104112092, LOC104111119, LOC104087843, LOC104091227, LOC104103418, LOC104095648, LOC104120032, LOC104109528,
LOC104089931, LOC104097812, LOC104119518, LOC104112376, LOC104112556, LOC104102569, LOC104098859, LOC104090958, LOC104094920, LOC104103604, LOC104096780, LOC104116877, LOC104091552, LOC104090043, LOC104106314, LOC104109571, LOC104102889, LOC104095299, LOC104116994, LOC104110607, LOC104105484, LOC104117620, LOC104090843, LOC104094097, LOC104084643,
LOC104117556, LOC104095684, LOC104103026, LOC104100005, LOC104097562, LOC104091982, LOC104114362, LOC104087989, LOC104102092, LOC104106121, LOC104085461, LOC104104459, LOC104106786, LOC104116993, LOC104109123, LOC104111784, LOC104105471, LOC104093028, LOC104118798, LOC104099174, LOC104097224, LOC104097170, LOC104084962, LOC104103087, LOC104114062,
LOC104094000, LOC104118753, LOC104099624, LOC104096393, LOC104108618, LOC104121500, LOC104111094, LOC104089999, LOC104105622, LOC104084784, LOC104107984, LOC104094309, LOC104113595, LOC104091679, LOC104117078, LOC104094752, LOC104121124, LOC104089409, LOC104084568, LOC104118559, LOC104099569, LOC104119687, LOC104093756, LOC104095778, LOC104113482,
LOC104090555, LOC104113457, LOC104110663, LOC104085612, LOC104113660, LOC104102422, LOC104118663, LOC104108951, LOC104117644, LOC104114663, LOC104085311, LOC104116315, LOC104101950, LOC104104359, LOC104086201, LOC104093701, LOC104097342, LOC104115090, LOC104100361, LOC104096577, LOC104108877, LOC104089759, LOC104115790, LOC104117022, LOC104111538,
LOC104088365, LOC104109162, LOC104094795, LOC104087241, LOC104119605, LOC104106543, LOC104108868, LOC104097935, LOC104116580, LOC104100472, LOC104110206, LOC104108223, LOC104121156, LOC104090320, LOC104099013, rrn16, LOC104114961, LOC104092195, LOC104106325, LOC104109775, LOC104088710, LOC104115741, LOC104107197, LOC104093435, LOC104119284,
LOC104087840, LOC104092137, LOC104084798, LOC104117119, LOC104107672, LOC104092960, LOC104102706, LOC104118609, LOC104109471, LOC104086348, LOC104104445, LOC104092094, LOC104085301, LOC104103659, LOC104113172, LOC104098236, LOC104094295, LOC104089164, LOC104108024, LOC104110199, LOC104117394, LOC104098510, LOC104105714, LOC104109128, LOC104102751,
LOC104086146, LOC104085404, LOC104084523, LOC104090630, LOC104100025, LOC104085648, LOC104110868, LOC104110515, LOC104097018, LOC104097815, LOC104111962, LOC104101258, LOC104094581, LOC104098905, LOC104111986, LOC104106560, LOC104094164, LOC104089812, LOC104113641, LOC104108248, LOC104107681, LOC104107758, LOC104095137, TRNAR-UCG, LOC104111207,
LOC104106418, LOC104111624, LOC104120523, LOC104104210, LOC104115686, LOC104107137, LOC104113295, LOC104115796, LOC104096690, LOC104090993, LOC104120215, LOC104103281, LOC104086232, LOC104107679, LOC104090978, LOC104091393, LOC104094703, LOC104104014, LOC104117105, rpl22, LOC104096934, LOC104109102, LOC104110538, LOC104118105, LOC104102616,
LOC104103063, LOC104104028, LOC104119213, TRNAP-AGG, LOC104091800, LOC104101473, LOC104100056, LOC104089337, LOC104121234, LOC104085045, LOC104102886, LOC104119828, LOC104104017, LOC104107027, LOC104105309, LOC104088786, trnI, LOC104084699, LOC104115521, LOC104096713, LOC104085889, LOC104084511, LOC104094075, LOC104102461, LOC104094691,
LOC104098109, LOC104114857, LOC104107940, LOC104084542, LOC104100750, LOC104092580, LOC104107548, LOC104102787, LOC104112050, LOC104102919, LOC104089030, LOC104119926, LOC104114535, LOC104091804, LOC104090707, LOC104100862, LOC104109735, LOC104097212, LOC104089565, LOC104089381, LOC104114040, LOC104089610, LOC104088005, LOC104085320, LOC104106518,
LOC104118030, LOC104107261, LOC104107192, LOC104097020, LOC104121522, LOC104109392, LOC104099202, LOC104119353, LOC104101177, LOC104094086, LOC104095771, LOC104111174, LOC104084848, TRNAE-CUC, LOC104118990, LOC104090914, LOC104119142, LOC104100481, LOC104112642, LOC104101508, LOC104091987, LOC104093859, LOC104094273, LOC104110647, LOC104099818,
LOC104118402, LOC104117627, LOC104089868, LOC104091203, LOC104111227, LOC104099760, LOC104119146, LOC104094367, LOC104108958, LOC104095132, LOC104090635, LOC104107684, LOC104120971, LOC104097077, LOC104109318, LOC104120428, LOC104097260, LOC104094234, LOC104102138, LOC104089746, LOC104088404, LOC104118836, LOC104109707, LOC104106166, LOC104101562,
LOC104116145, LOC104101898, LOC104110060, LOC104114058, LOC104098861, LOC104089056, LOC104112247, LOC104094340, LOC104095458, LOC104099183, LOC104106822, LOC104110411, LOC104086668, LOC104107356, LOC104103445, LOC104113887, LOC104120202, LOC104098045, LOC104109802, LOC104088429, LOC104103430, LOC104096849, LOC104103671, LOC104120993, LOC104112447,
LOC104101454, LOC104112801, LOC104110699, LOC104087043, LOC104108729, LOC104115225, LOC104084984, LOC104100206, LOC104087283, LOC104103215, LOC104090639, LOC104119255, LOC104097262, LOC104088545, LOC104100112, LOC104108558, LOC104094923, LOC104097351, LOC104115688, LOC104090759, LOC104088471, LOC104095256, LOC104113739, LOC104119196, LOC104088105,
LOC104090074, LOC104110495, LOC104103905, LOC104092021, LOC104120067, LOC104111078, LOC104115059, LOC104104731, LOC104101153, LOC104093909, LOC104108124, LOC104096884, LOC104100942, LOC104103971, LOC104085954, LOC104106247, LOC104085043, LOC104104494, LOC104109442, LOC104086679, LOC104098689, LOC104093943, LOC104114214, LOC104094635, LOC104094029,
LOC104112781, LOC104111887, LOC104121307, LOC104090782, LOC104121175, LOC104085068, LOC104101255, LOC104105048, LOC104102281, LOC104091721, LOC104112500, LOC104102194, LOC104094588, LOC104099059, LOC104117893, LOC104109519, LOC104118292, LOC104098989, LOC104121464, LOC104091249, LOC104114007, LOC104100200, LOC104086077, LOC104087992, LOC104098619,
LOC104105444, LOC104120748, LOC104091610, LOC104088735, LOC104096426, LOC104116103, LOC104101810, LOC104118251, LOC104103189, LOC104085440, LOC104106092, LOC104099839, LOC104098435, LOC104117881, LOC104091347, LOC104106466, LOC104094834, LOC104088198, LOC104108531, LOC104086841, LOC104119856, LOC104085142, LOC104100196, LOC104097635, LOC104095665,
LOC104107921, LOC104108575, LOC104105375, LOC104113738, LOC104120393, LOC104115514, LOC104101374, LOC104085158, LOC104119362, LOC104085835, LOC104117804, LOC104097714, LOC104100729, LOC104104333, LOC104116086, LOC104101927, LOC104087258, LOC104086557, LOC104120549, LOC104087480, LOC104116622, LOC104113156, LOC104087689, LOC104086699, LOC104098538,
LOC104103176, LOC104101937, LOC104090808, LOC104105941, LOC104115876, LOC104119098, LOC104117691, LOC104114532, LOC104088469, LOC104120245, LOC104086132, LOC104089141, LOC104091201, LOC104120489, LOC104085581, LOC104121438, LOC104098444, LOC104110436, LOC104089036, LOC104111132, LOC104115041, LOC104086329, LOC104120815, LOC104085895, LOC104121078,
LOC104116820, LOC104121127, LOC104090296, LOC104110003, LOC104097619, LOC104104424, LOC104115763, LOC104101978, LOC104096837, LOC104113011, TRNAG-UCC, LOC104095021, LOC104105046, LOC104090013, LOC104108692, LOC104091114, LOC104090292, psbT, LOC104120597, LOC104091010, LOC104107381, LOC104117301, LOC104101696, LOC104093751, LOC104100418,
LOC104119061, LOC104120210, LOC104100575, LOC104121216, LOC104104090, LOC104096947, LOC104084698, LOC104119427, LOC104087927, LOC104100089, LOC104110552, LOC104092462, LOC104086838, LOC104103233, LOC104117578, LOC104120875, LOC104113094, LOC104115144, LOC104105623, LOC104089291, LOC104098254, LOC104088315, LOC104086442, LOC104088715, LOC104090434,
LOC104107255, LOC104097649, LOC104085553, LOC104099250, rps19, LOC104101112, LOC104110273, LOC104092548, LOC104117464, LOC104100328, LOC104093111, LOC104116939, LOC104090955, LOC104118918, LOC104109330, LOC104107471, LOC104098910, LOC104099442, LOC104120203, LOC104113552, LOC104119854, LOC104088825, LOC104092355, LOC104089806, LOC104105408,
LOC104104147, LOC104104652, LOC104086748, LOC104111216, LOC104103499, LOC104118650, LOC104107701, LOC104097878, LOC104116233, LOC104096525, LOC104096805, LOC104117897, LOC104103802, LOC104085395, LOC104105480, LOC104097119, LOC104109674, LOC104091620, LOC104110091, LOC104102570, LOC104095889, LOC104116594, LOC104104134, LOC104088395, LOC104114173,
LOC104112773, LOC104097365, LOC104090047, LOC104097150, LOC104103690, LOC104098092, LOC104095847, LOC104116749, LOC104113839, LOC104109669, LOC104114499, LOC104114758, LOC104120345, LOC104115788, LOC104107877, LOC104105585, LOC104091245, LOC104121144, LOC104092953, LOC104105215, LOC104090931, LOC104107704, LOC104111093, LOC104107772, LOC104101314,
LOC104101083, LOC104088111, LOC104099976, LOC104097010, LOC104099906, LOC104100625, LOC104120028, LOC104108827, LOC104087618, LOC104101697, LOC104092725, LOC104091132, LOC104086465, LOC104098431, LOC104105362, LOC104097279, LOC104118462, LOC104093418, LOC104094978, LOC104093207, LOC104095503, LOC104114816, LOC104107501, LOC104114774, LOC104115546,
LOC104108536, LOC104095130, LOC104084788, LOC104096280, LOC104120948, LOC104106492, LOC104117028, LOC104117079, LOC104118835, LOC104109276, LOC104099943, LOC104097105, LOC104120425, LOC104095112, LOC104105946, LOC104112948, LOC104118688, LOC104107625, LOC104110543, LOC104108218, LOC104087778, LOC104106320, LOC104102813, LOC104097514, LOC104120644,
LOC104096510, LOC104106669, LOC104089214, LOC104097712, LOC104096070, LOC104117420, LOC104097908, LOC104087526, LOC104118593, LOC104114199, LOC104104204, LOC104120467, LOC104121161, LOC104098456, LOC104104802, LOC104117174, LOC104103029, LOC104118847, LOC104087461, LOC104089556, LOC104094317, LOC104117279, LOC104090610, LOC104097101, LOC104093865,
LOC104100941, LOC104095561, LOC104103478, LOC104100360, LOC104100289, LOC104087809, LOC104088681, LOC104102098, LOC104094730, LOC104098545, LOC104115651, LOC104086937, LOC104103062, LOC104099451, LOC104098983, LOC104118027, LOC104085743, LOC104104621, LOC104092072, LOC104099159, LOC104107785, LOC104100884, LOC104114092, LOC104085981, LOC104118865,
LOC104104821, LOC104118965, LOC104103712, LOC104098555, LOC104085730, LOC104102712, LOC104099378, LOC104112755, LOC104116213, LOC104111908, LOC104104290, LOC104097259, LOC104113543, LOC104111279, LOC104108899, LOC104114090, LOC104092292, LOC104108254, LOC104096839, LOC104094031, rrn23, LOC104099371, LOC104092924, LOC104093768, LOC104120390,
LOC104117768, LOC104120109, LOC104116468, LOC104112374, LOC104100556, LOC104093309, LOC104104642, LOC104085200, LOC104107329, LOC104114524, LOC104103056, LOC104087334, LOC104113827, LOC104106866, LOC104108088, LOC104096524, LOC104119234, LOC104111773, LOC104099389, LOC104105647, LOC104106329, LOC104094630, LOC104115204, LOC104109598, LOC104121314,
LOC104085703, LOC104115389, LOC104104902, LOC104117483, LOC104111599, LOC104115104, LOC104093397, LOC104096163, LOC104106900, LOC104120989, LOC104084626, LOC104098642, LOC104089028, LOC104111105, LOC104104077, LOC104095205, LOC104085129, LOC104097309, TRNAI-AAU, LOC104091877, LOC104090989, LOC104094207, LOC104117000, LOC104089185, LOC104115734,
LOC104119184, LOC104119777, LOC104119416, LOC104103617, LOC104103694, LOC104097564, LOC104091768, LOC104119696, LOC104107887, LOC104094863, LOC104107326, LOC104107602, LOC104116671, LOC104093400, LOC104112314, LOC104097053, LOC104120243, LOC104090083, LOC104117820, LOC104096451, LOC104110521, LOC104088963, LOC104092715, LOC104103001, LOC104091592,
LOC104108668, LOC104107095, LOC104085800, LOC104098911, LOC104091362, LOC104094866, LOC104089504, LOC104115807, LOC104089240, LOC104101381, LOC104119331, LOC104095683, LOC104084707, LOC104101667, LOC104106288, LOC104100354, LOC104102088, LOC104103296, LOC104116927, LOC104084820, LOC104102967, LOC104115914, LOC104096460, LOC104119500, LOC104118683,
LOC104102804, NitoCp105, LOC104090078, LOC104090827, LOC104120306, LOC104106076, LOC104088599, LOC104109722, LOC104104845, LOC104088134, LOC104100081, LOC104103764, LOC104095375, LOC104111200, LOC104092320, LOC104085594, LOC104090756, LOC104109737, LOC104097620, LOC104113834, LOC104087898, LOC104120291, LOC104098462, LOC104113743, LOC104094768,
LOC104103267, LOC104086700, LOC104092570, LOC104115549, LOC104088723, LOC104104158, LOC104107153, LOC104102225, LOC104119897, LOC104116636, LOC104118115, LOC104105610, TRNAL-AAG, LOC104099411, LOC104118311, LOC104115255, LOC104085742, LOC104102519, LOC104090964, LOC104096571, LOC104092116, LOC104102956, LOC104109122, LOC104106913, LOC104091879,
LOC104112549, LOC104112539, LOC104101304, LOC104119588, LOC104112176, LOC104107457, LOC104121524, LOC104091506, LOC104103776, LOC104110334, LOC104105829, LOC104119960, LOC104089899, LOC104094382, LOC104118241, LOC104100042, LOC104102772, LOC104106563, LOC104092699, LOC104111975, LOC104100180, LOC104088424, LOC104110148, LOC104114145, LOC104105476,
LOC104103440
